# Solute transport > carrier-mediated transport > APC superfamily > APC family > amino acid transporter (LAT)

Organism: Oryza sativa ssp. indica
Source: MapMan bin assignment (PLAZA 5.0)

Genes assigned to this bin (7):
OsR498G0204600800.01, OsR498G0306036800.01, OsR498G0306037400.01, OsR498G0306039800.01, OsR498G0306433700.01, OsR498G0816496100.01, OsR498G1221944300.01

Identifier: 24.2.3.5.1
Parent bin: Solute transport > carrier-mediated transport > APC superfamily > APC family
